Clusters of the STRING functional association network
Organism: Neobacillus drentensis

Mixed, incl. Small ribosomal subunit rRNA binding, and AAA domain: GCA_001636415_04258, GCA_001636415_04260, GCA_001636415_04261, GCA_001636415_04262, GCA_001636415_04263, GCA_001636415_04264
Lipid oxidation, and NAD+ binding: GCA_001636415_00230, GCA_001636415_00231, GCA_001636415_01274, GCA_001636415_01286, GCA_001636415_01287, GCA_001636415_01379, GCA_001636415_01380, GCA_001636415_01381, GCA_001636415_01382, GCA_001636415_01383, GCA_001636415_01384, GCA_001636415_01976, GCA_001636415_02213, GCA_001636415_02216, GCA_001636415_02218, GCA_001636415_02229, GCA_001636415_02237, GCA_001636415_02238, GCA_001636415_02239, GCA_001636415_02240, GCA_001636415_02863, GCA_001636415_02864, GCA_001636415_02882, GCA_001636415_03409, GCA_001636415_03410, GCA_001636415_03517, GCA_001636415_03522, GCA_001636415_03532, GCA_001636415_03541, GCA_001636415_03542, GCA_001636415_03612, GCA_001636415_03617, GCA_001636415_03618, GCA_001636415_03667, GCA_001636415_04439, GCA_001636415_04799, GCA_001636415_04800, GCA_001636415_04801
Mixed, incl. Solute:sodium symporter activity, and Carbon-nitrogen ligase activity, with glutamine as amido-N-donor: GCA_001636415_04267, GCA_001636415_04268, GCA_001636415_04269, GCA_001636415_04270, GCA_001636415_04272
Lipid oxidation, and NAD+ binding: GCA_001636415_00230, GCA_001636415_00231, GCA_001636415_01274, GCA_001636415_01286, GCA_001636415_01287, GCA_001636415_01976, GCA_001636415_02213, GCA_001636415_02216, GCA_001636415_02218, GCA_001636415_02229, GCA_001636415_02237, GCA_001636415_02238, GCA_001636415_02239, GCA_001636415_02240, GCA_001636415_02863, GCA_001636415_02864, GCA_001636415_02882, GCA_001636415_03409, GCA_001636415_03410, GCA_001636415_03517, GCA_001636415_03522, GCA_001636415_03532, GCA_001636415_03541, GCA_001636415_03542, GCA_001636415_03612, GCA_001636415_03617, GCA_001636415_03618, GCA_001636415_03667, GCA_001636415_04439, GCA_001636415_04799, GCA_001636415_04800, GCA_001636415_04801
Prohibitin homologues, and NlpC/P60 family: GCA_001636415_03470, GCA_001636415_03471, GCA_001636415_03472, GCA_001636415_04822, GCA_001636415_04823
Mixed, incl. Cytosolic small ribosomal subunit, and Hemerythrin HHE cation binding domain: GCA_001636415_03094, GCA_001636415_03095, GCA_001636415_03096, GCA_001636415_03097, GCA_001636415_04742, GCA_001636415_04937
Thiolase, C-terminal domain, and Enoyl-CoA hydratase/isomerase: GCA_001636415_00230, GCA_001636415_00231, GCA_001636415_01976, GCA_001636415_02213, GCA_001636415_02216, GCA_001636415_02218, GCA_001636415_02229, GCA_001636415_02237, GCA_001636415_02238, GCA_001636415_02239, GCA_001636415_02240, GCA_001636415_02882, GCA_001636415_03409, GCA_001636415_03410, GCA_001636415_03517, GCA_001636415_03522, GCA_001636415_03532, GCA_001636415_03612, GCA_001636415_03617, GCA_001636415_03618, GCA_001636415_03667, GCA_001636415_04439, GCA_001636415_04799, GCA_001636415_04800, GCA_001636415_04801
Mixed, incl. Isoprenoid biosynthetic process, and Folic acid-containing compound biosynthetic process: GCA_001636415_00108, GCA_001636415_00109, GCA_001636415_00445, GCA_001636415_00473, GCA_001636415_00474, GCA_001636415_00475, GCA_001636415_00476, GCA_001636415_00477, GCA_001636415_00501, GCA_001636415_00502, GCA_001636415_02123, GCA_001636415_02124, GCA_001636415_03170, GCA_001636415_03171, GCA_001636415_03172, GCA_001636415_03563, GCA_001636415_04012, GCA_001636415_04131, GCA_001636415_04132, GCA_001636415_04133, GCA_001636415_04134, GCA_001636415_04135, GCA_001636415_04136, GCA_001636415_04137, GCA_001636415_04239, GCA_001636415_04249, GCA_001636415_04297, GCA_001636415_04298, GCA_001636415_04299, GCA_001636415_04300, GCA_001636415_04302, GCA_001636415_04402, GCA_001636415_04421, GCA_001636415_04422, GCA_001636415_04425, GCA_001636415_04426, GCA_001636415_04511, GCA_001636415_04758, GCA_001636415_04759, GCA_001636415_04828, GCA_001636415_05119, GCA_001636415_05184, GCA_001636415_05185
Mixed, incl. Folic acid-containing compound biosynthetic process, and Pyridine nucleotide biosynthetic process: GCA_001636415_00108, GCA_001636415_00109, GCA_001636415_00473, GCA_001636415_00474, GCA_001636415_00475, GCA_001636415_00476, GCA_001636415_00477, GCA_001636415_02123, GCA_001636415_02124, GCA_001636415_03170, GCA_001636415_03171, GCA_001636415_03172, GCA_001636415_03563, GCA_001636415_04012, GCA_001636415_04297, GCA_001636415_04298, GCA_001636415_04299, GCA_001636415_04300, GCA_001636415_04302, GCA_001636415_04402, GCA_001636415_04421, GCA_001636415_04422, GCA_001636415_04425, GCA_001636415_04426, GCA_001636415_04511, GCA_001636415_04758, GCA_001636415_04759, GCA_001636415_04828, GCA_001636415_05119, GCA_001636415_05184, GCA_001636415_05185
Mixed, incl. Folic acid-containing compound biosynthetic process, and Asp/Glu/Hydantoin racemase: GCA_001636415_00108, GCA_001636415_00109, GCA_001636415_00473, GCA_001636415_00474, GCA_001636415_00475, GCA_001636415_00476, GCA_001636415_00477, GCA_001636415_03170, GCA_001636415_03171, GCA_001636415_03172, GCA_001636415_04012, GCA_001636415_04402, GCA_001636415_04421, GCA_001636415_04422, GCA_001636415_04425, GCA_001636415_04426
Folic acid-containing compound biosynthetic process, and tRNA dihydrouridine synthesis: GCA_001636415_00473, GCA_001636415_00474, GCA_001636415_00475, GCA_001636415_00476, GCA_001636415_00477, GCA_001636415_03170, GCA_001636415_03171, GCA_001636415_03172, GCA_001636415_04012, GCA_001636415_04402
Folic acid-containing compound biosynthetic process: GCA_001636415_00473, GCA_001636415_00474, GCA_001636415_00475, GCA_001636415_04012, GCA_001636415_04402
NAD+ binding, and Thiolase, C-terminal domain: GCA_001636415_00230, GCA_001636415_00231, GCA_001636415_01976, GCA_001636415_03517, GCA_001636415_03522, GCA_001636415_03532, GCA_001636415_03612, GCA_001636415_03617, GCA_001636415_03618, GCA_001636415_04439, GCA_001636415_04799, GCA_001636415_04800, GCA_001636415_04801
Mixed, incl. Pyridine nucleotide biosynthetic process, and RNA capping: GCA_001636415_02123, GCA_001636415_02124, GCA_001636415_03563, GCA_001636415_04297, GCA_001636415_04298, GCA_001636415_04299, GCA_001636415_04300, GCA_001636415_04302, GCA_001636415_04511, GCA_001636415_04828, GCA_001636415_05119, GCA_001636415_05184, GCA_001636415_05185
Mixed, incl. L-serine biosynthetic process, and CDP-alcohol phosphatidyltransferase activity: GCA_001636415_02123, GCA_001636415_02124, GCA_001636415_03563, GCA_001636415_05184, GCA_001636415_05185
Mixed, incl. 3-hydroxybutyryl-CoA dehydrogenase activity, and Synthesis and degradation of ketone bodies: GCA_001636415_00230, GCA_001636415_00231, GCA_001636415_01976, GCA_001636415_03612, GCA_001636415_03617, GCA_001636415_03618, GCA_001636415_04439
RNA capping, and NAD biosynthetic process: GCA_001636415_04297, GCA_001636415_04298, GCA_001636415_04299, GCA_001636415_04300, GCA_001636415_04302
Isoprene biosynthesis, and DNA catabolic process: GCA_001636415_00445, GCA_001636415_00501, GCA_001636415_00502, GCA_001636415_04131, GCA_001636415_04132, GCA_001636415_04133, GCA_001636415_04134, GCA_001636415_04135, GCA_001636415_04136, GCA_001636415_04137, GCA_001636415_04239, GCA_001636415_04249
DNA catabolic process, and 1-deoxy-D-xylulose 5-phosphate metabolic process: GCA_001636415_04133, GCA_001636415_04134, GCA_001636415_04135, GCA_001636415_04136, GCA_001636415_04137
Isopentenyl diphosphate metabolic process: GCA_001636415_00445, GCA_001636415_00501, GCA_001636415_00502, GCA_001636415_04239, GCA_001636415_04249
Riboflavin metabolic process, and Menaquinone biosynthesis: GCA_001636415_00281, GCA_001636415_00846, GCA_001636415_01092, GCA_001636415_01401, GCA_001636415_01402, GCA_001636415_01403, GCA_001636415_01404, GCA_001636415_01405, GCA_001636415_01594, GCA_001636415_01647, GCA_001636415_01710, GCA_001636415_01921, GCA_001636415_02097, GCA_001636415_02153, GCA_001636415_02453, GCA_001636415_02458, GCA_001636415_02459, GCA_001636415_02460, GCA_001636415_02499, GCA_001636415_02826, GCA_001636415_03173, GCA_001636415_03553, GCA_001636415_03711, GCA_001636415_04606, GCA_001636415_04607, GCA_001636415_04608, GCA_001636415_04609, GCA_001636415_04610, GCA_001636415_04611, GCA_001636415_04612, GCA_001636415_04753
Riboflavin metabolic process, and Menaquinone biosynthesis: GCA_001636415_00281, GCA_001636415_00846, GCA_001636415_01092, GCA_001636415_01594, GCA_001636415_01647, GCA_001636415_01710, GCA_001636415_01921, GCA_001636415_02097, GCA_001636415_02153, GCA_001636415_02453, GCA_001636415_02458, GCA_001636415_02459, GCA_001636415_02460, GCA_001636415_02499, GCA_001636415_02826, GCA_001636415_03173, GCA_001636415_03553, GCA_001636415_03711, GCA_001636415_04606, GCA_001636415_04607, GCA_001636415_04608, GCA_001636415_04609, GCA_001636415_04610, GCA_001636415_04611, GCA_001636415_04612, GCA_001636415_04753
Riboflavin metabolic process: GCA_001636415_00281, GCA_001636415_00846, GCA_001636415_01092, GCA_001636415_01594, GCA_001636415_01647, GCA_001636415_01710, GCA_001636415_01921, GCA_001636415_02097, GCA_001636415_02153, GCA_001636415_02453, GCA_001636415_02458, GCA_001636415_02459, GCA_001636415_02460, GCA_001636415_02826, GCA_001636415_03173, GCA_001636415_03553, GCA_001636415_03711
Sucrose-6F-phosphate phosphohydrolase, and Haloacid dehalogenase-like hydrolase: GCA_001636415_00846, GCA_001636415_01710, GCA_001636415_02453, GCA_001636415_03553, GCA_001636415_03711
Riboflavin biosynthesis: GCA_001636415_01092, GCA_001636415_01594, GCA_001636415_02458, GCA_001636415_02459, GCA_001636415_02460
Menaquinone biosynthesis: GCA_001636415_04608, GCA_001636415_04609, GCA_001636415_04610, GCA_001636415_04611, GCA_001636415_04612
Mixed, incl. FAD synthetase, and tRNA dihydrouridine synthesis: GCA_001636415_01401, GCA_001636415_01402, GCA_001636415_01403, GCA_001636415_01404, GCA_001636415_01405
Mixed, incl. Alditol metabolic process, and PD-(D/E)XK nuclease superfamily: GCA_001636415_00347, GCA_001636415_00373, GCA_001636415_00374, GCA_001636415_00380, GCA_001636415_00381, GCA_001636415_00382, GCA_001636415_01685, GCA_001636415_01686, GCA_001636415_01687, GCA_001636415_01688, GCA_001636415_01689, GCA_001636415_01706, GCA_001636415_01973, GCA_001636415_02044, GCA_001636415_02045, GCA_001636415_02088, GCA_001636415_02125, GCA_001636415_02128, GCA_001636415_02129, GCA_001636415_02423, GCA_001636415_03037, GCA_001636415_03038, GCA_001636415_03422, GCA_001636415_03423, GCA_001636415_03425, GCA_001636415_03426, GCA_001636415_03427, GCA_001636415_03592, GCA_001636415_03593, GCA_001636415_03594, GCA_001636415_03867, GCA_001636415_04140, GCA_001636415_04250, GCA_001636415_04251, GCA_001636415_04869, GCA_001636415_04870, GCA_001636415_04871, GCA_001636415_04872, GCA_001636415_04941, GCA_001636415_04944, GCA_001636415_04945, GCA_001636415_05157
Mixed, incl. Alditol metabolic process, and LytR_cpsA_psr family: GCA_001636415_00347, GCA_001636415_00373, GCA_001636415_00374, GCA_001636415_00380, GCA_001636415_00381, GCA_001636415_00382, GCA_001636415_01706, GCA_001636415_01973, GCA_001636415_02044, GCA_001636415_02045, GCA_001636415_02088, GCA_001636415_02125, GCA_001636415_02128, GCA_001636415_02129, GCA_001636415_02423, GCA_001636415_03037, GCA_001636415_03038, GCA_001636415_03867, GCA_001636415_04140, GCA_001636415_04250, GCA_001636415_04251, GCA_001636415_04869, GCA_001636415_04870, GCA_001636415_04871, GCA_001636415_04872, GCA_001636415_04941, GCA_001636415_04944, GCA_001636415_04945, GCA_001636415_05157
Mixed, incl. Alditol metabolic process, and Asp23 family, cell envelope-related function: GCA_001636415_00347, GCA_001636415_00373, GCA_001636415_00374, GCA_001636415_00380, GCA_001636415_00381, GCA_001636415_00382, GCA_001636415_01706, GCA_001636415_01973, GCA_001636415_02044, GCA_001636415_02045, GCA_001636415_02088, GCA_001636415_02423, GCA_001636415_03867, GCA_001636415_04140, GCA_001636415_04250, GCA_001636415_04251, GCA_001636415_04869, GCA_001636415_04870, GCA_001636415_04871, GCA_001636415_04872, GCA_001636415_04941, GCA_001636415_04944, GCA_001636415_04945, GCA_001636415_05157
Mixed, incl. Lipid binding, and Asp23 family, cell envelope-related function: GCA_001636415_00347, GCA_001636415_01706, GCA_001636415_02044, GCA_001636415_02045, GCA_001636415_02423, GCA_001636415_03867, GCA_001636415_04140, GCA_001636415_04941, GCA_001636415_04944, GCA_001636415_04945, GCA_001636415_05157
Lipid binding, and Asp23 family, cell envelope-related function: GCA_001636415_01706, GCA_001636415_02044, GCA_001636415_02045, GCA_001636415_02423, GCA_001636415_03867
LytR_cpsA_psr family, and Asp23 family, cell envelope-related function: GCA_001636415_00347, GCA_001636415_04140, GCA_001636415_04944, GCA_001636415_04945, GCA_001636415_05157
Mixed, incl. Helix-hairpin-helix motif, and tRNA (adenine) methyltransferase activity: GCA_001636415_00373, GCA_001636415_00374, GCA_001636415_01973, GCA_001636415_02088, GCA_001636415_04250, GCA_001636415_04251
Mixed, incl. PD-(D/E)XK nuclease superfamily, and 5-3 DNA helicase activity: GCA_001636415_01685, GCA_001636415_01686, GCA_001636415_01687, GCA_001636415_01688, GCA_001636415_01689, GCA_001636415_03422, GCA_001636415_03423, GCA_001636415_03425, GCA_001636415_03426, GCA_001636415_03427, GCA_001636415_03592, GCA_001636415_03593, GCA_001636415_03594
PD-(D/E)XK nuclease superfamily, and Signal peptidase, peptidase S26: GCA_001636415_01685, GCA_001636415_01686, GCA_001636415_01687, GCA_001636415_01688, GCA_001636415_01689
Mixed, incl. 5-3 DNA helicase activity, and Carboxymuconolactone decarboxylase family: GCA_001636415_03422, GCA_001636415_03423, GCA_001636415_03425, GCA_001636415_03426, GCA_001636415_03427
Mixed, incl. Porin activity, and Protein import: GCA_001636415_00041, GCA_001636415_00043, GCA_001636415_00065, GCA_001636415_00066, GCA_001636415_00106, GCA_001636415_00107, GCA_001636415_00199, GCA_001636415_00296, GCA_001636415_01108, GCA_001636415_01171, GCA_001636415_02261, GCA_001636415_02262, GCA_001636415_02357, GCA_001636415_02392, GCA_001636415_02642, GCA_001636415_02834, GCA_001636415_02935, GCA_001636415_03078, GCA_001636415_03302, GCA_001636415_03348, GCA_001636415_03431, GCA_001636415_03439, GCA_001636415_03479, GCA_001636415_03598, GCA_001636415_03740, GCA_001636415_04397, GCA_001636415_04929, GCA_001636415_04930, GCA_001636415_04931, GCA_001636415_04969, GCA_001636415_05003, GCA_001636415_05086, GCA_001636415_05124, GCA_001636415_05155, GCA_001636415_05156, GCA_001636415_05206
Mixed, incl. Porin activity, and Protein import: GCA_001636415_00041, GCA_001636415_00043, GCA_001636415_00065, GCA_001636415_00066, GCA_001636415_00106, GCA_001636415_00107, GCA_001636415_00199, GCA_001636415_00296, GCA_001636415_01108, GCA_001636415_01171, GCA_001636415_02261, GCA_001636415_02262, GCA_001636415_02392, GCA_001636415_02642, GCA_001636415_02834, GCA_001636415_02935, GCA_001636415_03078, GCA_001636415_03348, GCA_001636415_03431, GCA_001636415_03439, GCA_001636415_03479, GCA_001636415_03598, GCA_001636415_03740, GCA_001636415_04397, GCA_001636415_04929, GCA_001636415_04969, GCA_001636415_05003, GCA_001636415_05086, GCA_001636415_05124, GCA_001636415_05156, GCA_001636415_05206
Mixed, incl. Fibronectin type 3 domain, and Porin activity: GCA_001636415_00041, GCA_001636415_00065, GCA_001636415_00066, GCA_001636415_00106, GCA_001636415_00107, GCA_001636415_00296, GCA_001636415_02261, GCA_001636415_02262, GCA_001636415_02392, GCA_001636415_02642, GCA_001636415_02935, GCA_001636415_03479, GCA_001636415_03740, GCA_001636415_04397, GCA_001636415_05003, GCA_001636415_05086, GCA_001636415_05124, GCA_001636415_05156, GCA_001636415_05206
